Fatty acid biosynthesis in Pheucticus melanocephalus

Class: Lipid metabolism. Proteins placed by automatic annotation (unreviewed entries).

Member: 3-hydroxyacyl-[acyl-carrier-protein] dehydratase (EC 4.2.1.59); 3-oxoacyl-[acyl-carrier-protein] reductase (EC 1.1.1.100); beta-ketoacyl-[acyl-carrier-protein] synthase I (EC 2.3.1.41); [acyl-carrier-protein] S-malonyltransferase (EC 2.3.1.39); enoyl-[acyl-carrier-protein] reductase (NADPH, Re-specific) (EC 1.3.1.39); enoyl-[acyl-carrier-protein] reductase (EC 1.3.1.104); oleoyl-[acyl-carrier-protein] hydrolase (EC 3.1.2.14); [acyl-carrier-protein] S-acetyltransferase (EC 2.3.1.38). Genes: Fasn (PHEMEL_R14063, A0A7K7CQV1)
  a (3R)-hydroxyacyl-[ACP] = a (2E)-enoyl-[ACP] + H2O [RHEA:13097]
  (3R)-hydroxydecanoyl-[ACP] = (2E)-decenoyl-[ACP] + H2O [RHEA:41860]
  a (3R)-hydroxyacyl-[ACP] + NADP(+) = a 3-oxoacyl-[ACP] + NADPH + H(+) [RHEA:17397]
  a fatty acyl-[ACP] + malonyl-[ACP] + H(+) = a 3-oxoacyl-[ACP] + holo-[ACP] + CO2 [RHEA:22836]
  holo-[ACP] + malonyl-CoA = malonyl-[ACP] + CoA [RHEA:41792]
  decanoyl-[ACP] + malonyl-[ACP] + H(+) = 3-oxododecanoyl-[ACP] + holo-[ACP] + CO2 [RHEA:41868]
  hexanoyl-[ACP] + malonyl-[ACP] + H(+) = 3-oxooctanoyl-[ACP] + holo-[ACP] + CO2 [RHEA:41836]
  octanoyl-[ACP] + malonyl-[ACP] + H(+) = 3-oxodecanoyl-[ACP] + holo-[ACP] + CO2 [RHEA:41852]
  dodecanoyl-[ACP] + malonyl-[ACP] + H(+) = 3-oxotetradecanoyl-[ACP] + holo-[ACP] + CO2 [RHEA:41884]
  tetradecanoyl-[ACP] + malonyl-[ACP] + H(+) = 3-oxohexadecanoyl-[ACP] + holo-[ACP] + CO2 [RHEA:41900]
  butanoyl-[ACP] + malonyl-[ACP] + H(+) = 3-oxohexanoyl-[ACP] + holo-[ACP] + CO2 [RHEA:41820]
  a 2,3-saturated acyl-[ACP] + NADP(+) = a (2E)-enoyl-[ACP] + NADPH + H(+) [RHEA:22564]
  (3R)-hydroxyhexadecanoyl-[ACP] = (2E)-hexadecenoyl-[ACP] + H2O [RHEA:41908]
  3-oxooctanoyl-[ACP] + NADPH + H(+) = (3R)-hydroxyoctanoyl-[ACP] + NADP(+) [RHEA:41840]
  3-oxohexanoyl-[ACP] + NADPH + H(+) = (3R)-hydroxyhexanoyl-[ACP] + NADP(+) [RHEA:41824]
  hexadecanoyl-[ACP] + malonyl-[ACP] + H(+) = 3-oxooctadecanoyl-[ACP] + holo-[ACP] + CO2 [RHEA:41916]
  (3R)-hydroxytetradecanoyl-[ACP] = (2E)-tetradecenoyl-[ACP] + H2O [RHEA:41892]
  (3R)-hydroxybutanoyl-[ACP] = (2E)-butenoyl-[ACP] + H2O [RHEA:41808]
  3-oxobutanoyl-[ACP] + NADPH + H(+) = (3R)-hydroxybutanoyl-[ACP] + NADP(+) [RHEA:41804]
  3-oxohexadecanoyl-[ACP] + NADPH + H(+) = (3R)-hydroxyhexadecanoyl-[ACP] + NADP(+) [RHEA:41904]
  (3R)-hydroxyoctanoyl-[ACP] = (2E)-octenoyl-[ACP] + H2O [RHEA:41844]
  (2E)-butenoyl-[ACP] + NADPH + H(+) = butanoyl-[ACP] + NADP(+) [RHEA:41812]
  (3R)-hydroxydodecanoyl-[ACP] = (2E)-dodecenoyl-[ACP] + H2O [RHEA:41876]
  (3R)-hydroxyhexanoyl-[ACP] = (2E)-hexenoyl-[ACP] + H2O [RHEA:41828]
  3-oxodecanoyl-[ACP] + NADPH + H(+) = (3R)-hydroxydecanoyl-[ACP] + NADP(+) [RHEA:41856]
  (2E)-octadecenoyl-[ACP] + NADPH + H(+) = octadecanoyl-[ACP] + NADP(+) [RHEA:41928]
  (2E)-hexenoyl-[ACP] + NADPH + H(+) = hexanoyl-[ACP] + NADP(+) [RHEA:41832]
  (2E)-hexadecenoyl-[ACP] + NADPH + H(+) = hexadecanoyl-[ACP] + NADP(+) [RHEA:41912]
  (2E)-tetradecenoyl-[ACP] + NADPH + H(+) = tetradecanoyl-[ACP] + NADP(+) [RHEA:41896]
  hexadecanoyl-[ACP] + H2O = hexadecanoate + holo-[ACP] + H(+) [RHEA:41932]
  3-oxooctadecanoyl-[ACP] + NADPH + H(+) = (3R)-hydroxyoctadecanoyl-[ACP] + NADP(+) [RHEA:41920]
  holo-[ACP] + acetyl-CoA = acetyl-[ACP] + CoA [RHEA:41788]
  tetradecanoyl-[ACP] + H2O = tetradecanoate + holo-[ACP] + H(+) [RHEA:30123]
  (2E)-decenoyl-[ACP] + NADPH + H(+) = decanoyl-[ACP] + NADP(+) [RHEA:41864]
  (2E)-dodecenoyl-[ACP] + NADPH + H(+) = dodecanoyl-[ACP] + NADP(+) [RHEA:41880]
  3-oxododecanoyl-[ACP] + NADPH + H(+) = (3R)-hydroxydodecanoyl-[ACP] + NADP(+) [RHEA:41872]
  acetyl-[ACP] + malonyl-[ACP] + H(+) = 3-oxobutanoyl-[ACP] + holo-[ACP] + CO2 [RHEA:41800]
  3-oxotetradecanoyl-[ACP] + NADPH + H(+) = (3R)-hydroxytetradecanoyl-[ACP] + NADP(+) [RHEA:41888]
  (2E)-octenoyl-[ACP] + NADPH + H(+) = octanoyl-[ACP] + NADP(+) [RHEA:41848]
  (3R)-hydroxyoctadecanoyl-[ACP] = (2E)-octadecenoyl-[ACP] + H2O [RHEA:41924]
Member: [acyl-carrier-protein] S-malonyltransferase (EC 2.3.1.39). Genes: Mcat (PHEMEL_R10200, A0A7K7D5T7)
  holo-[ACP] + malonyl-CoA = malonyl-[ACP] + CoA [RHEA:41792]
Member: very-long-chain (3R)-3-hydroxyacyl-CoA dehydratase (EC 4.2.1.134). Genes: Hacd1 (PHEMEL_R00219, A0A7K7CSW5), Hacd3 (PHEMEL_R04469, A0A7K7CUV5), Hacd2 (PHEMEL_R10014, A0A7K7D0Q2), Hacd4 (PHEMEL_R12767, A0A7K7D6N0)
  a very-long-chain (3R)-3-hydroxyacyl-CoA = a very-long-chain (2E)-enoyl-CoA + H2O [RHEA:45812]
  (3R)-hydroxyhexadecanoyl-CoA = (2E)-hexadecenoyl-CoA + H2O [RHEA:39159]
